One subsystem of EMBL GEMs Sediminibacillus albus CGMCC 1 6502, a genome-scale metabolic model of Sediminibacillus albus CGMCC 1 6502: 3 reactions and 2 genes.
The model file names no subsystems; reactions are grouped by the subsystem or pathway that their identifiers have in BiGG, VMH, KEGG or MetaCyc, so a group may be only a fragment of its pathway.

1. D Fructose 1 phosphate D glyceraldehyde 3 phosphate lyase, EC 4.1.2.13
   D-Fructose 1-phosphate <-> Dihydroxyacetone phosphate + D-Glyceraldehyde  (cytosol)
   Genes: WP_093213742.1

2. L-rhamnose transport via proton symport
   H+ [extracellular space] + L-Rhamnose [extracellular space] -> H+ [cytosol] + L-Rhamnose [cytosol]

3. D sorbitol dehydrogenase  D fructose producing, EC 1.1.1.15
   NAD+ + D-Sorbitol -> D-Fructose + H+ + NADH  (cytosol)
   Genes: WP_093212581.1

Subsystem: Fructose and mannose metabolism